MapMan bin: Protein homeostasis > proteolysis > metallopeptidase activities > aminopeptidase activities > M1-class aminopeptidase activities
Species: Spirodela polyrhiza
Database: MapMan bin assignment (MapMan store resource 545)
Identifier: 19.4.5.6.4
Parent bin: Protein homeostasis > proteolysis > metallopeptidase activities > aminopeptidase activities
Child terms with annotated genes: Protein homeostasis > proteolysis > metallopeptidase activities > aminopeptidase activities > M1-class aminopeptidase activities > leucyl aminopeptidase (1); Protein homeostasis > proteolysis > metallopeptidase activities > aminopeptidase activities > M1-class aminopeptidase activities > broad substrate-specificity aminopeptidase (MPA1) (1); Protein homeostasis > proteolysis > metallopeptidase activities > aminopeptidase activities > M1-class aminopeptidase activities > aminopeptidase (APM1) (1)

Protein homeostasis > proteolysis > metallopeptidase activities > aminopeptidase activities > M1-class aminopeptidase activities > leucyl aminopeptidase (1):
- spipo23g0030500

Protein homeostasis > proteolysis > metallopeptidase activities > aminopeptidase activities > M1-class aminopeptidase activities > broad substrate-specificity aminopeptidase (MPA1) (1):
- spipo1g0020700

Protein homeostasis > proteolysis > metallopeptidase activities > aminopeptidase activities > M1-class aminopeptidase activities > aminopeptidase (APM1) (1):
- spipo0g0044000
